Gut microbiome atlas model msp_0152: Glycolysis / Gluconeogenesis
Organism: [Ruminococcus] faecis (metagenomic species pangenome msp_0152)
24 reactions.
The model file names no subsystems; reactions are grouped by the subsystem or pathway that their identifiers have in BiGG, VMH, KEGG or MetaCyc, so a group may be only a fragment of its pathway.

- ATP + CoA + Acetate <=> ADP + Phosphate + Acetyl-CoA in the cytosol. Acetate:CoA ligase (ADP-forming) (EC 6.2.1.13), no gene assigned.
- ATP + CoA + Acetate + H+ => PPi + AMP + Acetyl-CoA in the cytosol. Acetate:CoA ligase (AMP-forming) (EC 6.2.1.1), no gene assigned.
- ATP + Oxaloacetate + H+ => ADP + CO2 + Phosphoenolpyruvate in the cytosol. ATP:oxaloacetate carboxy-lyase (transphosphorylating) (EC 4.1.1.49), no gene assigned.
- ADP + Phosphoenolpyruvate => ATP + Pyruvate in the cytosol. ATP:pyruvate O2-phosphotransferase (EC 2.7.1.40), no gene assigned.
- Pyruvate + TPP + H+ => CO2 + 2-Hydroxyethyl-ThPP in the cytosol. pyruvate:thiamin diphosphate acetaldehydetransferase (EC 1.2.4.1, 2.2.1.6, 4.1.1.1), no gene assigned.
- NADH + Pyruvate + H+ => NAD + L-Lactate in the cytosol. (S)-Lactate:NAD+ oxidoreductase (EC 1.1.1.27), no gene assigned.
- CoA + Pyruvate + 2 Oxidizedferredoxin => CO2 + Acetyl-CoA + 2 H+ + 2 Reducedferredoxin in the cytosol. pyruvate:ferredoxin 2-oxidoreductase (CoA-acetylating) (EC 1.2.7.1), no gene assigned.
- 2-Phospho-D-glycerate <=> H2O + Phosphoenolpyruvate in the cytosol. 2-Phospho-D-glycerate hydro-lyase (EC 4.2.1.11), no gene assigned.
- NADP + Ethanol <=> NADPH + H+ + Acetaldehyde in the cytosol. Ethanol:NADP+ oxidoreductase (EC 1.1.1.2, 1.1.1.71), no gene assigned.
- NAD + Ethanol <=> NADH + H+ + Acetaldehyde in the cytosol. Ethanol:NAD+ oxidoreductase (EC 1.1.1.1, 1.1.1.71), no gene assigned.
- Glucose-1-phosphate <=> D-glucose-6-phosphate in the cytosol. alpha-D-Glucose 1-phosphate 1,6-phosphomutase (EC 5.4.2.2, 5.4.2.5), no gene assigned.
- D-glucose-6-phosphate <=> beta-D-Glucose 6-phosphate in the cytosol. alpha-D-Glucose 6-phosphate ketol-isomerase (EC 5.1.3.15, 5.3.1.9), no gene assigned.
- beta-D-Glucose 6-phosphate <=> D-fructose-6-phosphate in the cytosol. beta-D-Glucose 6-phosphate ketol-isomerase (EC 5.3.1.9), no gene assigned.
- Glyceraldehyde3-phosphate <=> Glycerone-phosphate in the cytosol. D-Glyceraldehyde-3-phosphate ketol-isomerase (EC 5.3.1.1), no gene assigned.
- NAD + Phosphate + Glyceraldehyde3-phosphate <=> NADH + 1,3-Bisphospho-D-glycerate in the cytosol. D-Glyceraldehyde-3-phosphate:NAD+ oxidoreductase(phosphorylating) (EC 1.2.1.12, 1.2.1.13, 1.2.1.59), no gene assigned.
- ADP + 1,3-Bisphospho-D-glycerate => ATP + H+ + 3-Phosphoglycerate in the cytosol. ATP:3-phospho-D-glycerate 1-phosphotransferase (EC 2.7.2.3), no gene assigned.
- 2-Phospho-D-glycerate <=> 3-Phosphoglycerate in the cytosol. 2-Phospho-D-glycerate 2,3-phosphomutase (EC 5.4.2.1, 5.4.2.4), no gene assigned.
- D-Glucose <=> beta-D-Glucose in the cytosol. alpha-D-Glucose 1-epimerase (EC 5.1.3.3), no gene assigned.
- ATP + beta-D-Glucose => ADP + beta-D-Glucose 6-phosphate in the cytosol. ATP:D-glucose 6-phosphotransferase (EC 2.7.1.1, 2.7.1.2), no gene assigned.
- D-Glucose + H+ + Protein N-pros-phosphohistidine => D-glucose-6-phosphate + Protein histidine in the cytosol. Protein-N(pai)-phosphohistidine:sugar N(pai)-phosphotransferase (EC 2.7.1.69), no gene assigned.
- H+ + Salicin + Protein N-pros-phosphohistidine => Salicin-6P + Protein histidine in the cytosol. Protein-N(pai)-phosphohistidine:sugar N(pai)-phosphotransferase (EC 2.7.1.69), no gene assigned.
- H2O + Salicin-6P => beta-D-Glucose 6-phosphate + Saligenin in the cytosol. Salicin 6-phosphate glucohydrolase (EC 3.2.1.86), no gene assigned.
- H+ + Ursin + Protein N-pros-phosphohistidine => Arbutin-6P + Protein histidine in the cytosol. Protein-N(pai)-phosphohistidine:sugar N(pai)-phosphotransferase (EC 2.7.1.69), no gene assigned.
- H2O + Arbutin-6P => Quinol + beta-D-Glucose 6-phosphate in the cytosol. Arbutin 6-phosphate glucohydrolase (EC 3.2.1.86), no gene assigned.